A KEGG organism pathway
Organism: Neisseria sicca (Prokaryotes > Bacteria > Betaproteobacteria > Neisseria)
Genes are placed on KEGG's reference pathway by orthology. The organism may not use every step.

Reactions:
  L-Tyrosine <=> 3-(4-Hydroxyphenyl)pyruvate. L-Tyrosine + 2-Oxoglutarate <=> 3-(4-Hydroxyphenyl)pyruvate + L-Glutamate (R00734, EC 2.6.1.1, 2.6.1.57, 2.6.1.9). Catalysed by aspartate aminotransferase: J7445_08770; histidinol-phosphate aminotransferase: J7445_08180; aromatic-amino-acid transaminase: J7445_08025.
  4-Hydroxyphenylacetate => 3,4-Dihydroxyphenylacetate. 4-Hydroxyphenylacetate + Oxygen + NADH + H+ <=> 3,4-Dihydroxyphenylacetate + NAD+ + H2O (R02698, EC 1.14.14.9). Catalysed by flavin reductase (NADH): hpaC (J7445_01550).
  Succinate semialdehyde => Succinate. Succinate semialdehyde + NAD+ + H2O <=> Succinate + NADH + H+ (R00713, EC 1.2.1.16). Catalysed by succinate-semialdehyde dehydrogenase / glutarate-semialdehyde dehydrogenase: J7445_07345.
  Succinate semialdehyde => Succinate. Succinate semialdehyde + NADP+ + H2O <=> Succinate + NADPH + H+ (R00714, EC 1.2.1.16, 1.2.1.79). Catalysed by succinate-semialdehyde dehydrogenase / glutarate-semialdehyde dehydrogenase: J7445_07345.
  3-Hydroxyphenylacetate => 3,4-Dihydroxyphenylacetate. 3-Hydroxyphenylacetate + Oxygen + NADH + H+ <=> 3,4-Dihydroxyphenylacetate + NAD+ + H2O (R03299, EC 1.14.14.9). Catalysed by flavin reductase (NADH): hpaC.
  3,4-Dihydroxyphenylethyleneglycol <=> 3,4-Dihydroxymandelaldehyde. 3,4-Dihydroxyphenylethyleneglycol + NAD+ <=> 3,4-Dihydroxymandelaldehyde + NADH + H+ (R04880, EC 1.1.1.1). Catalysed by S-(hydroxymethyl)glutathione dehydrogenase / alcohol dehydrogenase: J7445_05530; acetaldehyde dehydrogenase / alcohol dehydrogenase: adhE (J7445_11065); alcohol dehydrogenase, propanol-preferring: adhP (J7445_01105).

This pathway is Tyrosine metabolism - Neisseria sicca.
KEGG pathway nsc00350
Class: Metabolism > Amino acid metabolism
